Path2Models BMID000000140873: Galactose metabolism
Organism: Hamiltonella defensa subsp. Acyrthosiphon pisum (strain 5AT)
6 reactions and 6 genes.
The model assigns no subsystems; reactions are grouped by the KEGG pathway of their KEGG reaction, so a group may be only a fragment of its pathway. Arrows are two-way because the pipeline did not curate directions.

- H(+) + diphosphate(3-) + UDP-D-glucose(2-) ⇌ H(+) + UTP (3-) + alpha-D-glucose 1-phosphate(2-) in the intracellular. UTP:alpha-D-glucose-1-phosphate uridylyltransferase (EC 2.7.7.9), encoded by galU or MetaCyc_GJAB_41_MONOMER. KEGG R00289.
- 2 H(+) + D-tagatose 1,6-bisphosphate + UDP ⇌ UTP (3-) + D-tagatofuranose 6-phosphate(2-) in the intracellular. UTP:D-Tagatose 6-phosphate 1-phosphotransferase (EC 2.7.1.11), encoded by pfkA. KEGG R03238.
- H(+) + D-tagatose 1,6-bisphosphate + ADP ⇌ ATP + D-tagatofuranose 6-phosphate(2-) in the intracellular. ATP:D-tagatose-6-phosphate 1-phosphotransferase (EC 2.7.1.11, 2.7.1.144, 2.7.1.145, 2.7.1.56), encoded by pfkA. KEGG R03236.
- 2 H(+) + D-tagatose 1,6-bisphosphate + CDP ⇌ CTP(3-) + D-tagatofuranose 6-phosphate(2-) in the intracellular. CTP:D-Tagatose 6-phosphate 1-phosphotransferase (EC 2.7.1.11), encoded by pfkA. KEGG R03237.
- 2 H(+) + D-tagatose 1,6-bisphosphate + IDP ⇌ ITP(3-) + D-tagatofuranose 6-phosphate(2-) in the intracellular. ITP:D-Tagatose 6-phosphate 1-phosphotransferase (EC 2.7.1.11), encoded by pfkA. KEGG R03239.
- UDP-D-glucose(2-) ⇌ UDP-alpha-D-galactose in the intracellular. UDP-glucose 4-epimerase (EC 5.1.3.2), encoded by galE or MetaCyc_GJAB_179_MONOMER or MetaCyc_GJAB_190_MONOMER. KEGG R00291.

Genes: galU, MetaCyc_GJAB_41_MONOMER, pfkA, galE, MetaCyc_GJAB_179_MONOMER, MetaCyc_GJAB_190_MONOMER